Organism: Thalassospira xianhensis MCCC 1A02616. Proteins placed by automatic annotation (unreviewed entries).

Sub-pathway: D-ribose 5-phosphate from beta-D-ribopyranose
Step 2 of 2: ribokinase (EC 2.7.1.15). Genes: rbsK (TH5_19375, A0A367U9Q3)
  D-ribose + ATP = D-ribose 5-phosphate + ADP + H(+) [RHEA:13697]

Pathway: D-ribose degradation (carbohydrate metabolism) in Thalassospira xianhensis MCCC 1A02616.
